# Carbohydrate metabolism > sorbitol metabolism

Organism: Ceratophyllum demersum
Source: MapMan bin assignment (PLAZA 5.0)

Carbohydrate metabolism > sorbitol metabolism > aldose 6-phosphate reductase (1):
CDE09G1131

Carbohydrate metabolism > sorbitol metabolism > sorbitol dehydrogenase (1):
CDE12G0843

Identifier: 3.5
Parent bin: Carbohydrate metabolism
Child terms with annotated genes: Carbohydrate metabolism > sorbitol metabolism > aldose 6-phosphate reductase (1); Carbohydrate metabolism > sorbitol metabolism > sorbitol dehydrogenase (1)
